Organism: Fusarium heterosporum. Proteins placed by automatic annotation (unreviewed entries).

Member: deoxyhypusine monooxygenase (EC 1.14.99.29). Genes: LIA1 (FHETE_9465, A0A8H5WI29)
  [eIF5A protein]-deoxyhypusine + AH2 + O2 = [eIF5A protein]-hypusine + A + H2O [RHEA:14101]

Pathway: eIF5A hypusination (protein modification) in Fusarium heterosporum.
